Cell wall organisation > cellulose
Coffea canephora, MapMan bin assignment (PLAZA 5.0)

Identifier: 21.1
Parent bin: Cell wall organisation
Child terms with annotated genes: Cell wall organisation > cellulose > cellulose synthase complex (CSC) (24); Cell wall organisation > cellulose > cellulose-hemicellulose network assembly (16); Cell wall organisation > cellulose > cellulose modification (5)

Cell wall organisation > cellulose > cellulose synthase complex (CSC) (24):
- Cc00_g07550
- Cc00_g25070
- Cc01_g17930
- Cc02_g15480
- Cc02_g17300
- Cc02_g28020
- Cc02_g29000
- Cc02_g36780
- Cc03_g07460
- Cc04_g00250
- Cc04_g13960
- Cc06_g14690
- Cc06_g17090
- Cc07_g02210
- Cc07_g06090
- Cc07_g15660
- Cc07_g16820
- Cc08_g00920
- Cc08_g13800
- Cc08_g16420
- Cc10_g04560
- Cc10_g04770
- Cc10_g12190
- Cc10_g15010

Cell wall organisation > cellulose > cellulose-hemicellulose network assembly (16):
Cc06_g20900, Cc02_g16630, Cc00_g30080, Cc11_g04690, Cc05_g13340, Cc03_g01220, Cc00_g22470, Cc02_g22890, Cc00_g31960, Cc00_g14150, Cc09_g07770, Cc06_g18380, Cc08_g05740, Cc11_g08960, Cc02_g11570, Cc00_g22460

Cell wall organisation > cellulose > cellulose modification (5):
- Cc01_g21040
- Cc08_g16000
- Cc10_g15980
- Cc11_g00170
- Cc11_g08160
